Urea degradation in Planomonospora parontospora subsp. sphaerica

Class: Nitrogen metabolism. Proteins placed by automatic annotation (unreviewed entries).

Sub-pathway: CO(2) and NH(3) from urea (urease route)
Step 1 of 1: urease (EC 3.5.1.5). Genes: PS9374_01366 (A0A171BXB2), ureC (PS9374_01367, A0A171BXD5)
  urea + 2 H2O + H(+) = hydrogencarbonate + 2 NH4(+) [RHEA:20557]
